Pathway: Phenylalanine metabolism - Companilactobacillus pabuli
KEGG pathway cpab00360
Organism: Companilactobacillus pabuli (Prokaryotes > Bacteria > Bacilli > Companilactobacillus)
Projected from a reference pathway through KEGG orthologs, so not all of it need apply to this organism.
Class: Metabolism > Amino acid metabolism

## Reactions
  Phenylpyruvate <=> L-Phenylalanine. L-Phenylalanine + 2-Oxoglutarate <=> Phenylpyruvate + L-Glutamate (R00694, EC 2.6.1.9). Catalysed by histidinol-phosphate aminotransferase: hisC (G6534_02000).
  Phenylethyl alcohol <=> Phenylacetaldehyde. Phenylethyl alcohol + NAD+ <=> Phenylacetaldehyde + NADH + H+ (R02611, EC 1.1.1.90). Catalysed by aryl-alcohol dehydrogenase: G6534_04610.
